A KEGG organism pathway
Organism: Rhodopirellula sp. P2 (Prokaryotes > Bacteria > Planctomycetota > Rhodopirellula)
The steps and any description are KEGG's general ones. This genome's genes are matched to them by orthology.
Only part of this genome's gene assignments is listed here.

[Reaction sequence 1]
1) 3-Phospho-D-glycerate => 3-Phosphonooxypyruvate. 3-Phospho-D-glycerate + NAD+ <=> 3-Phosphonooxypyruvate + NADH + H+ (R01513, EC 1.1.1.95). Catalysed by D-3-phosphoglycerate dehydrogenase / 2-oxoglutarate reductase: serA (PSR62_11300).
2) 3-Phosphonooxypyruvate => O-Phospho-L-serine. O-Phospho-L-serine + 2-Oxoglutarate <=> 3-Phosphonooxypyruvate + L-Glutamate (R04173, EC 2.6.1.52). Catalysed by phosphoserine aminotransferase: serC (PSR62_11305).
3) O-Phospho-L-serine => L-Serine. O-Phospho-L-serine + H2O <=> L-Serine + Orthophosphate (R00582, EC 3.1.3.3). Catalysed by phosphoserine phosphatase: serB (PSR62_07540).

[Reaction sequence 2 (genes listed for only part of it)]
1) Glycine => L-Serine. 5,10-Methylenetetrahydrofolate + Glycine + H2O <=> Tetrahydrofolate + L-Serine (R00945, EC 2.1.2.1). Catalysed by glycine hydroxymethyltransferase: PSR62_11375.
2) L-Serine => Hydroxypyruvate. Reaction R00588.
3) Hydroxypyruvate => D-Glycerate. Reaction R01388.
4) D-Glycerate => 2-Phospho-D-glycerate. D-Glycerate + ATP <=> 2-Phospho-D-glycerate + ADP (R08572, EC 2.7.1.165). Catalysed by glycerate 2-kinase: PSR62_01975.
5) 2-Phospho-D-glycerate <=> Phosphoenolpyruvate. 2-Phospho-D-glycerate <=> Phosphoenolpyruvate + H2O (R00658, EC 4.2.1.11). Catalysed by enolase 1/2/3: eno (PSR62_24365).
6) Phosphoenolpyruvate => Oxaloacetate. Orthophosphate + Oxaloacetate <=> H2O + Phosphoenolpyruvate + CO2 (R00345, EC 4.1.1.31). Catalysed by phosphoenolpyruvate carboxylase: PSR62_14005.
7) Oxaloacetate => (S)-Malate. (S)-Malate + NAD+ <=> Oxaloacetate + NADH + H+ (R00342, EC 1.1.1.37). Catalysed by malate dehydrogenase: mdh (PSR62_08270).
8) (S)-Malate => L-Malyl-CoA. Reaction R01256.
9) L-Malyl-CoA => Glyoxylate. Reaction R00473.
10) Glyoxylate => Glycine. Reaction R00588.

[Reaction sequence 3 (genes listed for only part of it)]
1) D-Ribulose 5-phosphate + Formaldehyde <=> D-arabino-Hex-3-ulose 6-phosphate (R05338, EC 4.1.2.43). Catalysed by 3-hexulose-6-phosphate synthase: PSR62_13330.
2) D-arabino-Hex-3-ulose 6-phosphate => D-Fructose 6-phosphate. Reaction R05339.
3) D-Fructose 6-phosphate => D-Fructose 1,6-bisphosphate. ATP + D-Fructose 6-phosphate <=> ADP + D-Fructose 1,6-bisphosphate (R00756, EC 2.7.1.11). Catalysed by ATP-dependent phosphofructokinase / diphosphate-dependent phosphofructokinase: PSR62_08470.
4) D-Fructose 1,6-bisphosphate <=> D-Glyceraldehyde 3-phosphate. D-Fructose 1,6-bisphosphate <=> Glycerone phosphate + D-Glyceraldehyde 3-phosphate (R01068, EC 4.1.2.13). Catalysed by fructose-bisphosphate aldolase, class II: fba (PSR62_10165); fructose-bisphosphate aldolase, class I: PSR62_14475.

[Reaction sequence 4 (genes listed for only part of it)]
1) D-Glyceraldehyde 3-phosphate => (5-Formylfuran-3-yl)methyl phosphate. (5-Formylfuran-3-yl)methyl phosphate + Orthophosphate + 2 H2O <=> 2 D-Glyceraldehyde 3-phosphate (R10935, EC 4.2.3.153). Catalysed by (5-formylfuran-3-yl)methyl phosphate synthase: PSR62_12520.
2) (5-Formylfuran-3-yl)methyl phosphate => [5-(Aminomethyl)furan-3-yl]methyl phosphate. Reaction R11038.
3) [5-(Aminomethyl)furan-3-yl]methyl phosphate => [5-(Aminomethyl)furan-3-yl]methyl diphosphate. Reaction R11039.
4) New starting compound: L-Tyrosine => Tyramine. Reaction R00736.
5) Tyramine => gamma-Glutamyltyramine. ATP + Tyramine + L-Glutamate <=> ADP + Orthophosphate + gamma-Glutamyltyramine (R10902, EC 6.3.4.24). Catalysed by tyramine---L-glutamate ligase: PSR62_25245.
6) [5-(Aminomethyl)furan-3-yl]methyl diphosphate + gamma-Glutamyltyramine => (4-{4-[2-(gamma-L-Glutamylamino)ethyl]phenoxymethyl}furan-2-yl)methanamine. [5-(Aminomethyl)furan-3-yl]methyl diphosphate + gamma-Glutamyltyramine <=> (4-{4-[2-(gamma-L-Glutamylamino)ethyl]phenoxymethyl}furan-2-yl)methanamine + Diphosphate (R11040, EC 2.5.1.131). Catalysed by (4-(4-[2-(gamma-L-glutamylamino)ethyl]phenoxymethyl)furan-2-yl)methanamine synthase: PSR62_11395.

[Further reactions]
  CO2 => Formylmethanofuran. Formylmethanofuran + 2 Oxidized ferredoxin + H2O <=> Methanofuran + 2 Reduced ferredoxin + CO2 + 2 H+ (R03015, EC 1.2.7.12). Catalysed by formylmethanofuran dehydrogenase subunit A: PSR62_04075; formylmethanofuran dehydrogenase subunit C: PSR62_04065.
  Formylmethanofuran => 5-Formyl-5,6,7,8-tetrahydromethanopterin. Formylmethanofuran + 5,6,7,8-Tetrahydromethanopterin <=> Methanofuran + 5-Formyl-5,6,7,8-tetrahydromethanopterin (R03390, EC 2.3.1.101). Catalysed by formylmethanofuran--tetrahydromethanopterin N-formyltransferase: fhcD (PSR62_04070).
  5-Formyl-5,6,7,8-tetrahydromethanopterin <=> 5,10-Methenyltetrahydromethanopterin. 5,10-Methenyltetrahydromethanopterin + H2O <=> 5-Formyl-5,6,7,8-tetrahydromethanopterin + H+ (R03464, EC 3.5.4.27). Catalysed by methenyltetrahydromethanopterin cyclohydrolase: mch (PSR62_10040).
  Acetate <=> Acetyl phosphate. ATP + Acetate <=> ADP + Acetyl phosphate (R00315, EC 2.7.2.1). Catalysed by acetate kinase: PSR62_04300, PSR62_18490.
  Acetyl phosphate <=> Acetyl-CoA. Acetyl-CoA + Orthophosphate <=> CoA + Acetyl phosphate (R00230, EC 2.3.1.8). Catalysed by phosphate acetyltransferase: pta (PSR62_04305).
  Acetate <=> Acetyl-CoA. ATP + Acetate + CoA <=> AMP + Diphosphate + Acetyl-CoA (R00235, EC 6.2.1.1). Catalysed by acetyl-CoA synthetase: acs (PSR62_22830).
  (2R)-O-Phospho-3-sulfolactate => (2R)-3-Sulfolactate. (2R)-O-Phospho-3-sulfolactate + H2O <=> (2R)-3-Sulfolactate + Orthophosphate (R05789, EC 3.1.3.71). Catalysed by 2-phosphosulfolactate phosphatase: PSR62_25165.
  (2R)-3-Sulfolactate => 3-Sulfopyruvate. (2R)-3-Sulfolactate + NAD+ <=> 3-Sulfopyruvate + NADH + H+ (R07136, EC 1.1.1.37). Catalysed by malate dehydrogenase: mdh.
  L-Serine => 5,10-Methylenetetrahydromethanopterin. L-Serine + 5,6,7,8-Tetrahydromethanopterin <=> 5,10-Methylenetetrahydromethanopterin + Glycine + H2O (R09099, EC 2.1.2.1). Catalysed by glycine hydroxymethyltransferase: PSR62_11375.
  5,10-Methylenetetrahydromethanopterin => 5,10-Methenyltetrahydromethanopterin. 5,10-Methylenetetrahydromethanopterin + NADP+ <=> 5,10-Methenyltetrahydromethanopterin + NADPH (R08059, EC 1.5.1.-). Catalysed by methylenetetrahydrofolate/methylenetetrahydromethanopterin dehydrogenase (NADP+): PSR62_03095.
  2-Phospho-D-glycerate <=> 3-Phospho-D-glycerate (R01518, EC 5.4.2.11, 5.4.2.12). Catalysed by 2,3-bisphosphoglycerate-dependent phosphoglycerate mutase: PSR62_10685, gpmA (PSR62_14860); 2,3-bisphosphoglycerate-independent phosphoglycerate mutase: gpmI (PSR62_06565); 2,3-bisphosphoglycerate-independent phosphoglycerate mutase: PSR62_05825.
  Formylmethanofuran => Formate. Formylmethanofuran + H2O <=> Formate + Methanofuran (R08060, EC 1.2.7.12). Catalysed by formylmethanofuran dehydrogenase subunit A: PSR62_04075; formylmethanofuran dehydrogenase subunit C: PSR62_04065.
  Pyruvate => Phosphoenolpyruvate. ATP + Pyruvate + H2O <=> AMP + Phosphoenolpyruvate + Orthophosphate (R00199, EC 2.7.9.2). Catalysed by pyruvate, water dikinase: ppsA (PSR62_14905).
  Formaldehyde => Formate. Formaldehyde + NAD+ + H2O <=> Formate + NADH + H+ (R00604, EC 1.2.1.46). Catalysed by glutathione-independent formaldehyde dehydrogenase: fdhA (PSR62_18895).
  5,6,7,8-Tetrahydromethanopterin + Formaldehyde => 5,10-Methylenetetrahydromethanopterin. 5,6,7,8-Tetrahydromethanopterin + Formaldehyde <=> 5,10-Methylenetetrahydromethanopterin + H2O (R08058, EC 4.2.1.147). Catalysed by 5,6,7,8-tetrahydromethanopterin hydro-lyase: fae (PSR62_03090), fae (PSR62_05010).
  Methylamine => N-Methyl-L-glutamate. Methylamine + L-Glutamate <=> Ammonia + N-Methyl-L-glutamate (R01586, EC 2.1.1.21). Catalysed by methylamine---glutamate N-methyltransferase subunit B: PSR62_13125.

This pathway is Methane metabolism - Rhodopirellula sp. P2.
KEGG pathway rhoi00680
Class: Metabolism > Energy metabolism

[Modules complete in this genome]
  Serine biosynthesis, glycerate-3P => serine (M00020)
